Coenzyme F420 biosynthesis in Thermococcus celericrescens

Class: Cofactor biosynthesis. Proteins placed by automatic annotation (unreviewed entries).

Other members. Genes: APY94_00265 (A0A100XZY0)
